3-deoxy-D-manno-octulosonate biosynthesis in Pontibacter flavimaris

Class: Carbohydrate biosynthesis. Proteins placed by automatic annotation (unreviewed entries).

Sub-pathway: 3-deoxy-D-manno-octulosonate from D-ribulose 5-phosphate
Step 2 of 3: 3-deoxy-8-phosphooctulonate synthase (EC 2.5.1.55). Genes: A3841_12070 (A0A1Q5PHQ7)
  D-arabinose 5-phosphate + phosphoenolpyruvate + H2O = 3-deoxy-alpha-D-manno-2-octulosonate-8-phosphate + phosphate [RHEA:14053]
